EMBL GEMs Rhodococcus maanshanensis NBRC 100610: Murein Recycling
Organism: Rhodococcus maanshanensis NBRC 100610
4 reactions and 2 genes.
The model file names no subsystems; reactions are grouped by the subsystem or pathway that their identifiers have in BiGG, VMH, KEGG or MetaCyc, so a group may be only a fragment of its pathway.

1. D-alanine-D-alanine dipeptidase, EC 3.4.13.22
   D-Alanyl-D-alanine + H2O => 2 D-Alanine  (cytosol)
   Genes: WP_072753679.1

2. Murein D,D-endopeptidase (murein4px4p) (periplasm)
   H2O + Two disacharide linked murein units, tetrapeptide corsslinked tetrapeptide (A2pm->D-ala) (middle of chain) => Two linked disacharide tetrapeptide murein units (uncrosslinked, middle of chain)  (periplasm)
   Genes: WP_083576560.1

3. Murein lytic transglycosylase (murein4p4p) (periplasm)
   Two linked disacharide tetrapeptide murein units (uncrosslinked, middle of chain) => 2 N-Acetyl-D-glucosamine(anhydrous)N-Acetylmuramyl-tetrapeptide  (periplasm)

4. N-Acetyl-D-glucosamine(anhydrous)N-Acetylmuramyl-tetrapeptide amidase (periplasm)
   N-Acetyl-D-glucosamine(anhydrous)N-Acetylmuramyl-tetrapeptide + H2O => L-alanine-D-glutamate-meso-2,6-diaminoheptanedioate-D-alanine + N-Acetyl-D-glucosamine(anhydrous)N-Acetylmuramic acid  (periplasm)

Genes: WP_072753679.1, WP_083576560.1